Protoheme biosynthesis in Ustilago trichophora

Class: Porphyrin-containing compound metabolism. Proteins placed by automatic annotation (unreviewed entries).

Other members. Genes: UTRI_10171 (A0A5C3EDM5), UTRI_04192_B (A0A5C3EDP5), UTRI_04192 (A0A5C3EPH6)
